A KEGG organism pathway
Organism: Nannospalax galili (Upper Galilee mountains blind mole rat) (Eukaryotes > Animals > Mammals > Rodents)
Genes are placed on KEGG's reference pathway by orthology. The organism may not use every step.

Reactions:
- 3-Methyl-2-oxobutanoic acid => L-Valine. L-Valine + 2-Oxoglutarate <=> 3-Methyl-2-oxobutanoic acid + L-Glutamate (R01214, EC 2.6.1.42). Catalysed by branched-chain amino acid aminotransferase: Bcat1 (103736719), Bcat2 (103743632).
- (S)-3-Methyl-2-oxopentanoic acid => L-Isoleucine. L-Isoleucine + 2-Oxoglutarate <=> (S)-3-Methyl-2-oxopentanoic acid + L-Glutamate (R02199, EC 2.6.1.42). Catalysed by branched-chain amino acid aminotransferase: Bcat1, Bcat2.
- L-Threonine => 2-Oxobutanoate. L-Threonine <=> 2-Oxobutanoate + Ammonia (R00996, EC 4.3.1.19). Catalysed by L-serine/L-threonine ammonia-lyase: Sdsl (103745538), Sds (103745539).
- L-Leucine <=> 4-Methyl-2-oxopentanoate. L-Leucine + 2-Oxoglutarate <=> 4-Methyl-2-oxopentanoate + L-Glutamate (R01090, EC 2.6.1.42). Catalysed by branched-chain amino acid aminotransferase: Bcat1, Bcat2.

Name of this pathway: Valine, leucine and isoleucine biosynthesis - Nannospalax galili (Upper Galilee mountains blind mole rat)
KEGG pathway ngi00290
Class: Metabolism > Amino acid metabolism
